Organism: Microbacterium endophyticum. Proteins placed by automatic annotation (unreviewed entries).

Sub-pathway: (S)-malate from isocitrate
Step 2 of 2: malate synthase (EC 2.3.3.9). Genes: FHX49_002215 (A0A7W4V4C6)
  glyoxylate + acetyl-CoA + H2O = (S)-malate + CoA + H(+) [RHEA:18181]

Pathway: glyoxylate cycle (carbohydrate metabolism) in Microbacterium endophyticum.
